Vancomycin resistance - Erysipelothrix inopinata
KEGG pathway eio01502
Organism: Erysipelothrix inopinata (Prokaryotes > Bacteria > other Bacillota > Erysipelothrix)
Derived from the reference map by orthology, which does not show that the pathway is active here.
Class: Human Diseases > Drug resistance: antimicrobial

Vancomycin (VCM) is a glycopeptide antibiotic agent that inhibits the synthesis of peptidolgycan in the production of bacterial cell walls. It is active in most Gram-positive bacteria and acts by binding to the D-Ala-D-Ala C-terminus of pentapeptide, thus blocking the addition of subunits to the peptidoglycan backbone. The resistance to VCM was first described among enterococci in the late 1980s in Europe. Subsequently, vancomycin-resistant enteococci (VRE) have been observed in many countries. The genes encoding resistance are carried on plasmids that can tranfer themselves from cell to cell and on tranponsons that can jump from plamids to the chromosome. Up to now, at least six resistance operon types are characterized, namely VanA, VanB, VanC, VanD, VanE and VanG. The VanA and VanB operons are detected on plasmids or in the chromosome, whereas the rest are found in the chromosome. In addition, Streptomyces, which is non-pathogenic, non-glycopeptide-producing actinomycete, also shows high-level resistance to VCM. In Streptomyces, novel genes (vanK and vanJ) are characterized with no counterparts found in the resistance clusters of pathogenic bacteria. The expression of vancomycin resistance pathway is induced by the VanS-VanR two component system, and D-Ala-D-Lac or D-Ala-D-Ser dipsipeptides are formed in place of D-Ala-D-Ala dipeptide. Thus, VCM cannot bind to pentadepsipeptide[D-Lac] or pentadepsipeptide[D-Ser]. The D-Ala-D-Lac variation shows high levels of resistance to VCM, especially in VanA type, wheras the D-Ala-D-Ser variation shows low levels of resistance. The modified pepidoglycan can interact with cross-linking enzymes (PBPs), thus cell wall is successfully formed.

[Genes]
alr (H9L01_03225): alanine racemase [K01775; EC 5.1.1.1]
H9L01_10190: UDP-N-acetylmuramoyl-tripeptide--D-alanyl-D-alanine ligase [K01929; EC 6.3.2.10]
H9L01_09465: phospho-N-acetylmuramoyl-pentapeptide-transferase [K01000; EC 2.7.8.13]
H9L01_00375: UDP-N-acetylglucosamine--N-acetylmuramyl-(pentapeptide) pyrophosphoryl-undecaprenol N-acetylglucosamine transferase [K02563; EC 2.4.1.227]
murG (H9L01_08335): undecaprenyldiphospho-muramoylpentapeptide beta-N-acetylglucosaminyltransferase [K02563; EC 2.4.1.227]
H9L01_07735: M15 family metallopeptidase [K07260; EC 3.4.17.14]
